One subsystem of EMBL GEMs Terriglobus roseus GAS232, a genome-scale metabolic model of Terriglobus roseus GAS232: 4 reactions and 4 genes.
The model file names no subsystems; reactions are grouped by the subsystem or pathway that their identifiers have in BiGG, VMH, KEGG or MetaCyc, so a group may be only a fragment of its pathway.

- ATP + L-Glutamate + Ammonium → ADP + L-Glutamine + H+ + Phosphate in the cytosol. Glutamine synthetase (EC 6.3.1.2), encoded by WP_083344487.1.
- 2-Oxoglutarate + L-Glutamine + H+ + NADH → 2 L-Glutamate + NAD+ in the cytosol. Glutamate synthase  NADH2 (EC 1.4.1.14), encoded by WP_083344370.1.
- L-Glutamate + H+ → 4-Aminobutanoate + CO2 in the cytosol. Glutamate Decarboxylase (EC 4.1.1.15), encoded by WP_083346956.1.
- L-Glutamate + H2O + NAD+ → 2-Oxoglutarate + H+ + NADH + Ammonium in the cytosol. Glutamate dehydrogenase  NAD (EC 1.4.1.4), encoded by WP_083345073.1.

Genes: WP_083344487.1, WP_083346956.1, WP_083345073.1, WP_083344370.1

Subsystem: Glutamate metabolism